# Cytoskeleton organisation > nuclear dynamics > nuclear shape determination > regulatory factor (SUN3/4/5)

Organism: Eragrostis curvula
Source: MapMan bin assignment (PLAZA 5.0)

Genes assigned to this bin (3):
- EJB05_16254
- EJB05_16267
- EJB05_18246

Identifier: 20.4.3.4
Parent bin: Cytoskeleton organisation > nuclear dynamics > nuclear shape determination
